Organism: Spirobacillus cienkowskii. Proteins placed by automatic annotation (unreviewed entries).

Sub-pathway: AMP from IMP
Step 1 of 2: adenylosuccinate synthase (EC 6.3.4.4). Genes: purA (DCC88_11990, A0A369KNG9)
  IMP + L-aspartate + GTP = N(6)-(1,2-dicarboxyethyl)-AMP + GDP + phosphate + 2 H(+) [RHEA:15753]
Step 2 of 2: adenylosuccinate lyase (EC 4.3.2.2). Genes: purB (DCC88_07530, A0A369KT16)
  N(6)-(1,2-dicarboxyethyl)-AMP = fumarate + AMP [RHEA:16853]
  (2S)-2-[5-amino-1-(5-phospho-beta-D-ribosyl)imidazole-4-carboxamido]succinate = 5-amino-1-(5-phospho-beta-D-ribosyl)imidazole-4-carboxamide + fumarate [RHEA:23920]

Pathway: AMP biosynthesis via de novo pathway (purine metabolism) in Spirobacillus cienkowskii.
